Organism: Vaccinium macrocarpon
Source: MapMan bin assignment (PLAZA 5.0)

Permease component TGD1 (1):
vmacro15598

Substrate binding component TGD2 (2):
vmacro12410 vmacro13897

ATPase component TGD3 (1):
vmacro00703

MapMan bin: Lipid metabolism > lipid trafficking > endoplasmic reticulum-plastid lipid transfer > TGD lipid importer complex
Identifier: 5.8.2.2
Parent bin: Lipid metabolism > lipid trafficking > endoplasmic reticulum-plastid lipid transfer
Child terms with annotated genes: Lipid metabolism > lipid trafficking > endoplasmic reticulum-plastid lipid transfer > TGD lipid importer complex > permease component TGD1 (1); Lipid metabolism > lipid trafficking > endoplasmic reticulum-plastid lipid transfer > TGD lipid importer complex > substrate binding component TGD2 (2); Lipid metabolism > lipid trafficking > endoplasmic reticulum-plastid lipid transfer > TGD lipid importer complex > ATPase component TGD3 (1)
